# Lipopolysaccharide Biosynthesis (SMP0121299, PW122607)

Organism: Pseudomonas aeruginosa
Category: Metabolite Pathway / Metabolic

## Steps
1. UDP-α-D-galactose <=> UDP-D-Galacto-1,4-furanose; EC 5.4.99.9
2. D-Fructose [Periplasmic Space] + HPr - phosphorylated [Cytosol] => HPr [Cytosol] + Fructose 6-phosphate [Cytosol]; catalyst: mannose PTS permease in Inner Membrane
3. L-Glutamine + Fructose 6-phosphate => L-Glutamic acid + Glucosamine 6-phosphate; catalyst: D-fructose-6-phosphate aminotransferase; in Cytosol
4. Glucosamine 6-phosphate <=> Glucosamine-1P; catalyst: Phosphoglucosamine mutase (glmM); EC 5.4.2.10
5. Acetyl-CoA + Glucosamine-1P => N-Acetyl-glucosamine 1-phosphate + Coenzyme A + Hydrogen Ion; catalyst: fused N-acetylglucosamine-1-phosphate uridyltransferase and glucosamine-1-phosphate acetyltransferase (glmU); EC 2.7.7.23
6. N-Acetyl-glucosamine 1-phosphate + Hydrogen Ion + Uridine triphosphate => Uridine diphosphate-N-acetylglucosamine + Pyrophosphate; catalyst: fused N-acetylglucosamine-1-phosphate uridyltransferase and glucosamine-1-phosphate acetyltransferase (glmU)
7. (3R)-3-hydroxymyristoyl-[acp] + Uridine diphosphate-N-acetylglucosamine => UDP-3-O-[(3R)-3-hydroxymyristoyl]-N-acetyl-α-D-glucosamine + a holo-[acyl-carrier protein]; catalyst: Acyl-[acyl-carrier-protein]--UDP-N-acetylglucosamine O-acyltransferase (lpxA); EC 2.3.1.129; in Cytosol
8. Water + UDP-3-O-[(3R)-3-hydroxymyristoyl]-N-acetyl-α-D-glucosamine => UDP-3-O-(3-hydroxymyristoyl)-α-D-glucosamine + Acetic acid; catalyst: UDP-3-O-acyl-N-acetylglucosamine deacetylase (lpxC); EC 3.5.1.-
9. (3R)-3-hydroxymyristoyl-[acp] + UDP-3-O-(3-hydroxymyristoyl)-α-D-glucosamine => a holo-[acyl-carrier protein] + Hydrogen Ion + UDP-2-N,3-O-bis[(3R)-3-hydroxytetradecanoyl]-α-D-glucosamine; catalyst: UDP-3-O-(R-3-hydroxymyristoyl)-glucosamine N-acyltransferase (lpxD); EC 2.3.1.191
10. UDP-2-N,3-O-bis[(3R)-3-hydroxytetradecanoyl]-α-D-glucosamine + Water => Hydrogen Ion + 2,3-bis[(3R)-3-hydroxymyristoyl]-α-D-glucosaminyl 1-phosphate + Uridine 5'-monophosphate; catalyst: UDP-2,3-diacylglucosamine hydrolase (lpxH); EC 3.6.1.54; in Cytosol
11. 2,3-bis[(3R)-3-hydroxymyristoyl]-α-D-glucosaminyl 1-phosphate + UDP-2-N,3-O-bis[(3R)-3-hydroxytetradecanoyl]-α-D-glucosamine => UDP + Hydrogen Ion + lipid A disaccharide; catalyst: lipid A disaccharide synthase (lpxB); EC 2.4.1.182
12. lipid A disaccharide + Adenosine triphosphate => lipid IVA + Adenosine diphosphate + Hydrogen Ion; catalyst: Tetraacyldisaccharide 4'-kinase (lpxK); EC 2.7.1.130; in Cytosol
13. D-Ribulose 5-phosphate => D-Arabinose 5-phosphate; catalyst: D-arabinose 5-phosphate isomerase 2, D-arabinose 5-phosphate isomerase; EC 5.3.1.13
14. Water + Phosphoenolpyruvic acid + D-Arabinose 5-phosphate => 3-deoxy-D-manno-octulosonate 8-phosphate + Phosphate; catalyst: 3-deoxy-D-manno-octulosonate 8-phosphate synthase (kdsA); EC 2.5.1.55
15. 3-deoxy-D-manno-octulosonate 8-phosphate + Water => 3-deoxy-D-manno-octulosonate + Phosphate; catalyst: 3-deoxy-D-manno-octulosonate 8-phosphate phosphatase; EC 3.1.3.45
16. 3-deoxy-D-manno-octulosonate + Cytidine triphosphate => CMP-3-deoxy-α-D-manno-octulosonate + Pyrophosphate; catalyst: 3-deoxy-manno-octulosonate cytidylyltransferase (kdsB); EC 2.7.7.38
17. lipid IVA + CMP-3-deoxy-α-D-manno-octulosonate => Cytidine monophosphate + Hydrogen Ion + α-Kdo-(2→6)-lipid IVA; EC 2.4.99.12
18. CMP-3-deoxy-α-D-manno-octulosonate + α-Kdo-(2→6)-lipid IVA => Hydrogen Ion + a-Kdo-(2->4)-a-Kdo-(2->6)-lipid IVA + Cytidine monophosphate; in Cytosol
19. dodecanoyl-[acp] + a-Kdo-(2->4)-a-Kdo-(2->6)-lipid IVA => a holo-[acyl-carrier protein] + (KDO)2-(lauroyl)-lipid IVA; EC 2.3.1.-
20. (KDO)2-(lauroyl)-lipid IVA + myristoyl-[acp] => a holo-[acyl-carrier protein] + (KDO)2-lipid A; EC 2.3.1.-; in Cytosol
21. (KDO)2-lipid A + ADP-L-glycero-β-D-manno-heptose => Adenosine diphosphate + Hydrogen Ion + heptosyl-Kdo2-lipid A; EC 2.-.-.-
22. ADP-L-glycero-β-D-manno-heptose + heptosyl-Kdo2-lipid A => Adenosine diphosphate + Hydrogen Ion + (heptosyl)2-Kdo2-lipid A; EC 2.-.-.-
23. Uridine diphosphate glucose + (heptosyl)2-Kdo2-lipid A => UDP + Hydrogen Ion + glucosyl-(heptosyl)2-Kdo2-lipid A; EC 2.4.-.-
24. glucosyl-(heptosyl)2-Kdo2-lipid A + Adenosine triphosphate => Adenosine diphosphate + glucosyl-(heptosyl)2-Kdo2-lipid A-phosphate + Hydrogen Ion; EC 2.7.1.-
25. ADP-L-glycero-β-D-manno-heptose + glucosyl-(heptosyl)2-Kdo2-lipid A-phosphate => Adenosine diphosphate + Hydrogen Ion + glucosyl-(heptosyl)3-Kdo2-lipid A-phosphate; EC 2.-.-.-
26. glucosyl-(heptosyl)3-Kdo2-lipid A-phosphate + Adenosine triphosphate => Adenosine diphosphate + Hydrogen Ion + glucosyl-(heptosyl)3-Kdo2-lipid A-bisphosphate; EC 2.7.1.-
27. UDP-α-D-galactose + glucosyl-(heptosyl)3-Kdo2-lipid A-bisphosphate => galactosyl-glucosyl-(heptosyl)3-Kdo2-lipid A-bisphosphate + UDP + Hydrogen Ion; EC 2.4.1.-
28. galactosyl-glucosyl-(heptosyl)3-Kdo2-lipid A-bisphosphate + Uridine diphosphate glucose => galactosyl-(glucosyl)2-(heptosyl)3-Kdo2-lipid A-bisphosphate + UDP + Hydrogen Ion; EC 2.4.1.44
29. galactosyl-(glucosyl)2-(heptosyl)3-Kdo2-lipid A-bisphosphate + Uridine diphosphate glucose => galactosyl-(glucosyl)3-(heptosyl)3-Kdo2-lipid A-bisphosphate + UDP + Hydrogen Ion; EC 2.4.1.58
30. ADP-L-glycero-β-D-manno-heptose + galactosyl-(glucosyl)3-(heptosyl)3-Kdo2-lipid A-bisphosphate => Adenosine diphosphate + Hydrogen Ion + lipid A-core; EC 2.4.1.56
31.  lipid A-core [Cytosol] + Adenosine triphosphate [Cytosol] + Water [Cytosol] => Adenosine diphosphate [Cytosol] + Phosphate [Cytosol] + Hydrogen Ion [Cytosol] +  lipid A-core [Periplasmic Space]; EC 3.6.3.-
32. a-Kdo-(2->4)-a-Kdo-(2->6)-lipid IVA + PE(12:0/10:0) => 1,2-Diacyl-sn-glycerol (didodecanoyl, n-C12:0) + phosphoethanolamine-Kdo2-lipid A; EC 2.7.-.-
33. Transport: phosphoethanolamine-Kdo2-lipid A [Cytosol] => phosphoethanolamine-Kdo2-lipid A [Extracellular Space]; transporter: lipopolysaccharide transport system (lptD)

## Linked pathways
Pentose Phosphate (SMP0121065) via D-Ribulose 5-phosphate; Glycolysis and Pyruvate Dehydrogenase (SMP0000807) via Fructose 6-phosphate

## Proteins
UDP-2,3-diacylglucosamine hydrolase (lpxH, B7VB87); Lipid-A-disaccharide synthase (lpxB, Q02RB5); UDP-3-O-acyl-N-acetylglucosamine deacetylase (lpxC, Q02H34); LPS-assembly protein LptD (lptD, B7V4I1); Bifunctional protein GlmU (glmU, A6VF30); UDP-3-O-acylglucosamine N-acyltransferase (lpxD, B7V7U2); Acyl-[acyl-carrier-protein]--UDP-N-acetylglucosamine O-acyltransferase (lpxA, A6V1E4); Phosphoglucosamine mutase (glmM, Q02FS3); 2-dehydro-3-deoxyphosphooctonate aldolase (kdsA, Q02RA8); 3-deoxy-manno-octulosonate cytidylyltransferase (kdsB, B7V149); Tetraacyldisaccharide 4'-kinase (lpxK, B7V147); (3R)-3-hydroxymyristoyl-[acp]; myristoyl-[acp]; dodecanoyl-[acp]

## Metabolites
(KDO)2-(lauroyl)-lipid IVA; (KDO)2-lipid A; (heptosyl)2-Kdo2-lipid A; 1,2-Diacyl-sn-glycerol (didodecanoyl, n-C12:0); 2,3-bis[(3R)-3-hydroxymyristoyl]-α-D-glucosaminyl 1-phosphate; 3-deoxy-D-manno-octulosonate; 3-deoxy-D-manno-octulosonate 8-phosphate; ADP-L-glycero-β-D-manno-heptose; Acetic acid; Acetyl-CoA; Adenosine diphosphate; Adenosine triphosphate; CMP-3-deoxy-α-D-manno-octulosonate; Coenzyme A; Cytidine monophosphate; Cytidine triphosphate; D-Arabinose 5-phosphate; D-Fructose; D-Ribulose 5-phosphate; Fructose 6-phosphate; Glucosamine 6-phosphate; Glucosamine-1P; Hydrogen Ion; L-Glutamic acid; L-Glutamine; N-Acetyl-glucosamine 1-phosphate; PE(12:0/10:0); Phosphate; Phosphoenolpyruvic acid; Pyrophosphate; UDP; UDP-2-N,3-O-bis[(3R)-3-hydroxytetradecanoyl]-α-D-glucosamine; UDP-3-O-(3-hydroxymyristoyl)-α-D-glucosamine; UDP-3-O-[(3R)-3-hydroxymyristoyl]-N-acetyl-α-D-glucosamine; UDP-D-Galacto-1,4-furanose; UDP-α-D-galactose; Uridine 5'-monophosphate; Uridine diphosphate glucose; Uridine diphosphate-N-acetylglucosamine; Uridine triphosphate; Water; a holo-[acyl-carrier protein]; a-Kdo-(2->4)-a-Kdo-(2->6)-lipid IVA; galactosyl-(glucosyl)2-(heptosyl)3-Kdo2-lipid A-bisphosphate; galactosyl-(glucosyl)3-(heptosyl)3-Kdo2-lipid A-bisphosphate; galactosyl-glucosyl-(heptosyl)3-Kdo2-lipid A-bisphosphate; glucosyl-(heptosyl)2-Kdo2-lipid A; glucosyl-(heptosyl)2-Kdo2-lipid A-phosphate; glucosyl-(heptosyl)3-Kdo2-lipid A-bisphosphate; glucosyl-(heptosyl)3-Kdo2-lipid A-phosphate; heptosyl-Kdo2-lipid A; lipid A disaccharide; lipid A-core; lipid IVA; phosphoethanolamine-Kdo2-lipid A; α-Kdo-(2→6)-lipid IVA

## Summary
E. coli lipid A is synthesized on the cytoplasmic surface of the inner membrane. Starting with either the fructose 6-phosphate produced by glycolysis and pyruvate dehydrogenase or obtained from the interaction with D-fructose interacting with a mannose PTS permease. Fructose 6-phosphate interacts with L-glutamine through a D-fructose-6-phosphate aminotransferase resulting into a L-glutamic acid and a glucosamine 6-phosphate. The latter compound is isomerized through a phosphoglucosamine mutase resulting a glucosamine 1-phosphate. This compound is acetylated, interacting with acetyl-CoA through a bifunctional protein glmU resulting in a Coenzyme A, hydrogen ion and N-acetyl-glucosamine 1-phosphate. The latter interacts with UTP and hydrogen ion through the bifunctional protein glmU resulting in a pyrophosphate and a UDP-N-acetylglucosamine. UDP-N-acetylglucosamine iinteracts with (3R)-3-hydroxymyristoyl-[acp] through an UDP-N-acetylglucosamine acyltransferase resulting in a holo-[acp] and a UDP-3-O[(3R)-3-hydroxymyristoyl]-N-acetyl-alpha-D-glucosamine. The latter continues and reacts with water through UDP-3-O-acyl-N-acetylglucosamine deacetylase resulting in an acetic acid and UDP-3-O-(3-hydroxymyristoyl)-α-D-glucosamine. The latter compound interacts with (3R)-3-hydroxymyristoyl-[acp] through UDP-3-O-(R-3-hydroxymyristoyl)-glucosamine N-acyltransferase releasing a hydrogen ion, a holo-acp and UDP-2-N,3-O-bis[(3R)-3-hydroxytetradecanoyl]-α-D-glucosamine. The latter compound is hydrolase by interacting with water and a UDP-2,3-diacylglucosamine hydrolase resulting in UMP, hydrogen ion and 2,3-bis[(3R)-3-hydroxymyristoyl]-α-D-glucosaminyl 1-phosphate. The latter interacts with a UDP-2-N,3-O-bis[(3R)-3-hydroxytetradecanoyl]-α-D-glucosamine through a lipid A disaccharide synthase resulting in a release of UDP, hydrogen ion and a lipid A disaccharide. The lipid A disaccharide is phosphorylated by an ATP mediated tetraacyldisaccharide 4'-kinase resulting in the release of hydrogen ion and lipid IVA. A D-ribulose 5-phosphate is isomerized with D-arabinose 5-phosphate isomerase 2 resulting in a D-arabinose 5-phosphate. D-arabinose 5-phosphate interacts with water and phosphoenolpyruvic acid through a 3-deoxy-D-manno-octulosonate 8-phosphate synthase resulting in the release of phosphate and 3-deoxy-D-manno-octulosonate 8-phosphate. This compound interacts with water through a 3-deoxy-D-manno-octulosonate 8-phosphate phosphatase thus releasing a phosphate and a 3-deoxy-D-manno-octulosonate. The latter compound interacts with CTP through a 3-deoxy-D-manno-octulosonate cytidylyltransferase resulting in a pyrophosphate and CMP-3-deoxy-α-D-manno-octulosonate. CMP-3-deoxy-α-D-manno-octulosonate and lipid IVA interact with each other through a KDO transferase resulting in CMP, hydrogen ion and alpha-Kdo-(2-->6)-lipid IVA. The latter compound reacts with CMP-3-deoxy-α-D-manno-octulosonate through a KDO transferase resulting in a CMP, hydrogen ion, and a a-Kdo-(2->4)-a-Kdo-(2->6)-lipid IVA. The latter compound can either react with a palmitoleoyl-acp through a palmitoleoyl acyltransferase resulting in the release of a holo-acyl carriere protein and a Kdo2-palmitoleoyl-lipid IVa which in turn reacts with a myristoyl-acp through a myristoyl-acp dependent acyltransferase resulting in a release of a holo-acp and a Kdo2-lipid A, cold adapted, or it can interact with a dodecanoyl-[acp] lauroyl acyltransferase resulting in a holo-[acp] and a (KDO)2-(lauroyl)-lipid IVA. The latter compound reacts with a myristoyl-[acp] through a myristoyl-acyl carrier protein (ACP)-dependent acyltransferase resulting in a holo-[acp], (KDO)2-lipid A. The latter compound reacts with ADP-L-glycero-beta-D-manno-heptose through ADP-heptose:LPS heptosyltransferase I resulting hydrogen ion, ADP, heptosyl-KDO2-lipid A. The latter compound interacts with ADP-L-glycero-beta-D-manno-heptose through ADP-heptose:LPS heptosyltransferase II resulting in ADP, hydrogen ion and (heptosyl)2-Kdo2-lipid A. The latter compound UDP-glucose interacts with (heptosyl)2-Kdo2-lipid A resulting in UDP, hydrogen ion and glucosyl-(heptosyl)2-Kdo2-lipid A. Glucosyl-(heptosyl)2-Kdo2-lipid A (Escherichia coli) is phosphorylated through an ATP-mediated lipopolysaccharide core heptose (I) kinase resulting in ADP, hydrogen ion and glucosyl-(heptosyl)2-Kdo2-lipid A-phosphate. The latter compound interacts with ADP-L-glycero-beta-D-manno-heptose through a lipopolysaccharide core heptosyl transferase III resulting in ADP, hydrogen ion, and glucosyl-(heptosyl)3-Kdo2-lipid A-phosphate. The latter compound is phosphorylated through an ATP-driven lipopolysaccharide core heptose (II) kinase resulting in ADP, hydrogen ion and glucosyl-(heptosyl)3-Kdo2-lipid A-bisphosphate. The latter compound interacts with UDP-alpha-D-galactose through a UDP-D-galactose:(glucosyl)lipopolysaccharide-1,6-D-galactosyltransferase resulting in a UDP, a hydrogen ion and a galactosyl-glucosyl-(heptosyl)3-Kdo2-lipid A-bisphosphate. The latter compound interacts with UDP-glucose through a (glucosyl)LPS α-1,3-glucosyltransferase resulting in a hydrogen ion, a UDP and galactosyl-(glucosyl)2-(heptosyl)3-Kdo2-lipid A-bisphosphate. This compound then interacts with UDP-glucose through a UDP-glucose:(glucosyl)LPS α-1,2-glucosyltransferase resulting in UDP, a hydrogen ion and galactosyl-(glucosyl)3-(heptosyl)3-Kdo2-lipid A-bisphosphate. This compound then interacts with ADP-L-glycero-beta-D-manno-heptose through a lipopolysaccharide core biosynthesis; heptosyl transferase IV; probably hexose transferase resulting in a Lipid A-core. A lipid A-core is then exported into the periplasmic space by a lipopolysaccharide ABC transporter. The lipid A-core is then flipped to the outer surface of the inner membrane by the ATP-binding cassette (ABC) transporter, MsbA. An additional integral membrane protein, YhjD, has recently been implicated in LPS export across the IM. The smallest LPS derivative that supports viability in E. coli is lipid IVA. However, it requires mutations in either MsbA or YhjD, to suppress the normally lethal consequence of an incomplete lipid A . Recent studies with deletion mutants implicate the periplasmic protein LptA, the cytosolic protein LptB, and the IM proteins LptC, LptF, and LptG in the subsequent transport of nascent LPS to the outer membrane (OM), where the LptD/LptE complex flips LPS to the outer surface.